Carbohydrate-active enzymes of one genome, by CAZy family (locus or protein name [GenBank protein]).
Glycoside Hydrolases (GH) in 36 proteins; GlycosylTransferases (GT) in 25 proteins; Polysaccharide Lyases (PL) in 1 proteins; Carbohydrate Esterases (CE) in 3 proteins; Carbohydrate-Binding Modules (CBM) in 8 proteins

GH1 (1): LNPURC1703_LNAMURENSIS_PURC1703_01976 (BglA) [CAN9051840.1]
GH2 (2): LNPURC1703_LNAMURENSIS_PURC1703_00904 [CAN9048340.1]; LNPURC1703_LNAMURENSIS_PURC1703_01465 (LacL) [CAN9050036.1]
GH3 (1): LNPURC1703_LNAMURENSIS_PURC1703_01113 (BglB) [CAN9048750.1]
GH8 (2): LNPURC1703_LNAMURENSIS_PURC1703_01120 [CAN9048763.1]; LNPURC1703_LNAMURENSIS_PURC1703_01757 [CAN9051122.1]
GH13 (3): LNPURC1703_LNAMURENSIS_PURC1703_01633 (Mall_1) [CAN9050687.1]; LNPURC1703_LNAMURENSIS_PURC1703_01803 (Mall_3) [CAN9051260.1]; LNPURC1703_LNAMURENSIS_PURC1703_01636 (Mall_2) [CAN9050699.1]
GH20 (1): LNPURC1703_LNAMURENSIS_PURC1703_01495 [CAN9050155.1]
GH25 (4): LNPURC1703_LNAMURENSIS_PURC1703_01119 [CAN9048761.1]; LNPURC1703_LNAMURENSIS_PURC1703_01796 [CAN9051239.1]; LNPURC1703_LNAMURENSIS_PURC1703_01794 [CAN9051233.1]; LNPURC1703_LNAMURENSIS_PURC1703_00885 [CAN9048304.1]
GH31 (1): LNPURC1703_LNAMURENSIS_PURC1703_01832 (XylQ) [CAN9051347.1]
GH36 (1): LNPURC1703_LNAMURENSIS_PURC1703_00952 (AgaA) [CAN9048436.1]
GH42 (2): LNPURC1703_LNAMURENSIS_PURC1703_01956 (BgaA) [CAN9051760.1]; LNPURC1703_LNAMURENSIS_PURC1703_01953 (LacZ) [CAN9051748.1]
GH43 (2): LNPURC1703_LNAMURENSIS_PURC1703_00905 [CAN9048342.1]; LNPURC1703_LNAMURENSIS_PURC1703_00008 [CAN9045953.1]
GH43+CBM91 (2): LNPURC1703_LNAMURENSIS_PURC1703_01268 (XynB) [CAN9049264.1]; LNPURC1703_LNAMURENSIS_PURC1703_00970 (XloA) [CAN9048472.1]
GH51 (4): LNPURC1703_LNAMURENSIS_PURC1703_01666 (Abf2) [CAN9050820.1]; LNPURC1703_LNAMURENSIS_PURC1703_01869 (Abfa_3) [CAN9051458.1]; LNPURC1703_LNAMURENSIS_PURC1703_01734 (Abfa_2) [CAN9051053.1]; LNPURC1703_LNAMURENSIS_PURC1703_00006 (Abfa_1) [CAN9045947.1]
GH65 (3): LNPURC1703_LNAMURENSIS_PURC1703_01662 (TreP) [CAN9050804.1]; LNPURC1703_LNAMURENSIS_PURC1703_01850 (MalP) [CAN9051401.1]; LNPURC1703_LNAMURENSIS_PURC1703_00815 (TrepP) [CAN9048200.1]
GH73 (2): LNPURC1703_LNAMURENSIS_PURC1703_01010 [CAN9048546.1]; LNPURC1703_LNAMURENSIS_PURC1703_02287 [CAN9052977.1]
GH104 (1): LNPURC1703_LNAMURENSIS_PURC1703_02442 [CAN9053874.1]
GH120 (1): LNPURC1703_LNAMURENSIS_PURC1703_01737 [CAN9051062.1]
GH126 (1): LNPURC1703_LNAMURENSIS_PURC1703_02153 [CAN9052465.1]
GHnc (1): LNPURC1703_LNAMURENSIS_PURC1703_00296 (MltG) [CAN9046727.1]
GT2 (9): LNPURC1703_LNAMURENSIS_PURC1703_01756 [CAN9051119.1]; LNPURC1703_LNAMURENSIS_PURC1703_01915 (IcaA) [CAN9051633.1]; LNPURC1703_LNAMURENSIS_PURC1703_00875 [CAN9048286.1]; LNPURC1703_LNAMURENSIS_PURC1703_00932 [CAN9048396.1]; LNPURC1703_LNAMURENSIS_PURC1703_01793 (YkoT) [CAN9051230.1]; LNPURC1703_LNAMURENSIS_PURC1703_00619 (BcsA) [CAN9047690.1]; LNPURC1703_LNAMURENSIS_PURC1703_02156 (ArnC) [CAN9052474.1]; LNPURC1703_LNAMURENSIS_PURC1703_00621 [CAN9047696.1]; LNPURC1703_LNAMURENSIS_PURC1703_00935 (EpsH) [CAN9048402.1]
GT4 (5): LNPURC1703_LNAMURENSIS_PURC1703_00850 (CpoA) [CAN9048238.1]; LNPURC1703_LNAMURENSIS_PURC1703_01383 (GtfA) [CAN9049720.1]; LNPURC1703_LNAMURENSIS_PURC1703_00930 (GlgM) (fragment) [CAN9048392.1]; LNPURC1703_LNAMURENSIS_PURC1703_00931 (fragment) [CAN9048394.1]; LNPURC1703_LNAMURENSIS_PURC1703_00851 [CAN9048240.1]
GT8 (2): LNPURC1703_LNAMURENSIS_PURC1703_00991 (GspA) [CAN9048508.1]; LNPURC1703_LNAMURENSIS_PURC1703_01401 [CAN9049790.1]
GT14 (1): LNPURC1703_LNAMURENSIS_PURC1703_00926 [CAN9048384.1]
GT26 (1): LNPURC1703_LNAMURENSIS_PURC1703_02043 (TagA) [CAN9052060.1]
GT28 (1): LNPURC1703_LNAMURENSIS_PURC1703_00758 (MurG) [CAN9048090.1]
GT51 (2): LNPURC1703_LNAMURENSIS_PURC1703_00793 (PbpF) [CAN9048160.1]; LNPURC1703_LNAMURENSIS_PURC1703_00447 (PonA) [CAN9047176.1]
GT113 (2): LNPURC1703_LNAMURENSIS_PURC1703_01377 (Gtf3_1) [CAN9049696.1]; LNPURC1703_LNAMURENSIS_PURC1703_01676 (Gtf3_2) [CAN9050860.1]
GT119 (2): LNPURC1703_LNAMURENSIS_PURC1703_00129 (RodA) [CAN9046291.1]; LNPURC1703_LNAMURENSIS_PURC1703_00706 (FtsW) (fragment) [CAN9047948.1]
PL27 (1): LNPURC1703_LNAMURENSIS_PURC1703_01284 [CAN9049327.1]
CE4 (2): LNPURC1703_LNAMURENSIS_PURC1703_01433 [CAN9049910.1]; LNPURC1703_LNAMURENSIS_PURC1703_01913 (IcaB) [CAN9051625.1]
CE9 (1): LNPURC1703_LNAMURENSIS_PURC1703_02041 (NagA) [CAN9052052.1]
CBM50 (4): LNPURC1703_LNAMURENSIS_PURC1703_01364 [CAN9049644.1]; LNPURC1703_LNAMURENSIS_PURC1703_01362 [CAN9049636.1]; LNPURC1703_LNAMURENSIS_PURC1703_00546 [CAN9047472.1]; LNPURC1703_LNAMURENSIS_PURC1703_00992 (CwlS) [CAN9048510.1]
CBM50+CBM50 (1): LNPURC1703_LNAMURENSIS_PURC1703_00723 (YneA) [CAN9047999.1]
CBM50+GHnc (1): LNPURC1703_LNAMURENSIS_PURC1703_01083 [CAN9048692.1]

The entry described above is Levilactobacillus namurensis PUR-C17-03.